Hydrogen sulfide biosynthesis in Leptolyngbya boryana NIES-2135

Class: Sulfur metabolism. Proteins placed by automatic annotation (unreviewed entries).

Sub-pathway: sulfite from sulfate
Step 1 of 3: sulfate adenylyltransferase (EC 2.7.7.4). Genes: sat (NIES2135_39500, A0A1Z4JK31)
  sulfate + ATP + H(+) = adenosine 5'-phosphosulfate + diphosphate [RHEA:18133]
